Pentose phosphate pathway - Rhodopseudomonas sp. BAL398
KEGG pathway rhol00030
Organism: Rhodopseudomonas sp. BAL398 (Prokaryotes > Bacteria > Alphaproteobacteria > Rhodopseudomonas)
Genes are placed on KEGG's reference pathway by orthology. The organism may not use every step.
Only part of this genome's gene assignments is listed here.
Class: Metabolism > Carbohydrate metabolism

The pentose phosphate pathway is a process of glucose turnover that produces NADPH as reducing equivalents and pentoses as essential parts of nucleotides. There are two different phases in the pathway. One is irreversible oxidative phase in which glucose-6P is converted to ribulose-5P by oxidative decarboxylation, and NADPH is generated. The other is reversible non-oxidative phase in which phosphorylated sugars are interconverted to generate xylulose-5P, ribulose-5P, and ribose-5P. Phosphoribosyl pyrophosphate (PRPP) formed from ribose-5P is an activated compound used in the biosynthesis of histidine and purine/pyrimidine nucleotides. This pathway map also shows the Entner-Doudoroff pathway where 6-P-gluconate is dehydrated and then cleaved into pyruvate and glyceraldehyde-3P.

Pentose phosphate pathway, oxidative phase, glucose-6P => ribulose-5P (module M00006, complete in this genome):
1. beta-D-Glucose 6-phosphate => D-Glucono-1,5-lactone 6-phosphate. beta-D-Glucose 6-phosphate + NADP+ <=> D-Glucono-1,5-lactone 6-phosphate + NADPH + H+ (R02736, EC 1.1.1.363, 1.1.1.49). Catalysed by glucose-6-phosphate 1-dehydrogenase: zwf (RBJ75_01465). Alternatively: beta-D-Glucose 6-phosphate + NAD+ <=> D-Glucono-1,5-lactone 6-phosphate + NADH + H+ (R10907, EC 1.1.1.363). Catalysed by glucose-6-phosphate 1-dehydrogenase: zwf.
2. D-Glucono-1,5-lactone 6-phosphate => 6-Phospho-D-gluconate. D-Glucono-1,5-lactone 6-phosphate + H2O <=> 6-Phospho-D-gluconate (R02035, EC 3.1.1.31). Catalysed by 6-phosphogluconolactonase: pgl (RBJ75_01460).
3. 6-Phospho-D-gluconate => D-Ribulose 5-phosphate. 6-Phospho-D-gluconate + NADP+ <=> D-Ribulose 5-phosphate + CO2 + NADPH + H+ (R01528, EC 1.1.1.44). Catalysed by 6-phosphogluconate dehydrogenase: gnd (RBJ75_01470). Alternatively: 6-Phospho-D-gluconate + NAD+ <=> D-Ribulose 5-phosphate + CO2 + NADH + H+ (R10221, EC 1.1.1.343). Catalysed by 6-phosphogluconate dehydrogenase: gnd.

Pentose phosphate pathway, non-oxidative phase, fructose-6P => ribose-5P (module M00007, complete in this genome):
1. D-Fructose 6-phosphate + D-Glyceraldehyde 3-phosphate <=> D-Erythrose 4-phosphate + D-Xylulose 5-phosphate (R01067, EC 2.2.1.1). Catalysed by transketolase: tkt (RBJ75_23170), tkt (RBJ75_24160).
2. D-Erythrose 4-phosphate + D-Fructose 6-phosphate <=> Sedoheptulose 7-phosphate + D-Glyceraldehyde 3-phosphate. Reaction R08575.
3. Sedoheptulose 7-phosphate + D-Glyceraldehyde 3-phosphate <=> D-Ribose 5-phosphate + D-Xylulose 5-phosphate (R01641, EC 2.2.1.1). Catalysed by transketolase: tkt.
4. D-Xylulose 5-phosphate <=> D-Ribulose 5-phosphate. D-Ribulose 5-phosphate <=> D-Xylulose 5-phosphate (R01529, EC 5.1.3.1). Catalysed by ribulose-phosphate 3-epimerase: rpe (RBJ75_11855).
5. D-Ribulose 5-phosphate <=> D-Ribose 5-phosphate. D-Ribose 5-phosphate <=> D-Ribulose 5-phosphate (R01056, EC 5.3.1.6). Catalysed by ribose 5-phosphate isomerase A: rpiA (RBJ75_09990).

Further reactions:
  D-Fructose 1,6-bisphosphate <=> D-Glyceraldehyde 3-phosphate. D-Fructose 1,6-bisphosphate <=> Glycerone phosphate + D-Glyceraldehyde 3-phosphate (R01068, EC 4.1.2.13). Catalysed by fructose-bisphosphate aldolase, class II: fba (RBJ75_12965), fba (RBJ75_23175).
  D-Xylulose 5-phosphate => D-Glyceraldehyde 3-phosphate. D-Xylulose 5-phosphate + Orthophosphate <=> Acetyl phosphate + D-Glyceraldehyde 3-phosphate + H2O (R01621, EC 4.1.2.9). Catalysed by xylulose-5-phosphate/fructose-6-phosphate phosphoketolase: RBJ75_28110.
  D-Fructose 1,6-bisphosphate => D-Fructose 6-phosphate. D-Fructose 1,6-bisphosphate + H2O <=> D-Fructose 6-phosphate + Orthophosphate (R00762, EC 3.1.3.11). Catalysed by fructose-1,6-bisphosphatase I: RBJ75_12975; fructose-1,6-bisphosphatase II / sedoheptulose-1,7-bisphosphatase: glpX (RBJ75_04030).
  D-Gluconic acid => 6-Phospho-D-gluconate. ATP + D-Gluconic acid <=> ADP + 6-Phospho-D-gluconate (R01737, EC 2.7.1.12). Catalysed by gluconokinase: RBJ75_01455.
  alpha-D-Ribose 1-phosphate <=> D-Ribose 5-phosphate (R01057, EC 5.4.2.2). Catalysed by phosphoglucomutase: pgm (RBJ75_27555).
  D-Ribose 1,5-bisphosphate => 5-Phospho-alpha-D-ribose 1-diphosphate. D-Ribose 1,5-bisphosphate + ATP <=> 5-Phospho-alpha-D-ribose 1-diphosphate + ADP (R06836, EC 2.7.4.23). Catalysed by ribose 1,5-bisphosphokinase: phnN (RBJ75_24890).

Modules complete in this genome:
  Pentose phosphate pathway, oxidative phase, glucose-6P => ribulose-5P (M00006)
  Pentose phosphate pathway, non-oxidative phase, fructose-6P => ribose-5P (M00007)
